Protein homeostasis > ubiquitin-proteasome system > membrane-associated protein degradation > ER-associated protein degradation (ERAD) > delivery to proteasome > ubiquitin shuttling factor (DDI1)
Secale cereale, MapMan bin assignment (PLAZA 5.0)

Identifier: 19.2.4.2.4.2
Parent bin: Protein homeostasis > ubiquitin-proteasome system > membrane-associated protein degradation > ER-associated protein degradation (ERAD) > delivery to proteasome

Genes assigned to this bin (1):
- GWHGASIY031546
